Organism: Streptomyces tirandamycinicus. Proteins placed by automatic annotation (unreviewed entries).

Sub-pathway: (4-hydroxyphenyl)pyruvate from prephenate (NAD(+) route)
Step 1 of 1: prephenate dehydrogenase (EC 1.3.1.12). Genes: DDW44_07135 (A0A2S1SQA2)
  prephenate + NAD(+) = 3-(4-hydroxyphenyl)pyruvate + CO2 + NADH [RHEA:13869]

Pathway: L-tyrosine biosynthesis (amino-acid biosynthesis) in Streptomyces tirandamycinicus.
